Organism: Phytomonospora endophytica. Proteins placed by automatic annotation (unreviewed entries).

Member: N-acylneuraminate cytidylyltransferase (EC 2.7.7.43). Genes: HNR73_003540 (A0A841FHI3)
  an N-acylneuraminate + CTP = a CMP-N-acyl-beta-neuraminate + diphosphate [RHEA:11344]

Pathway: N-acetylneuraminate metabolism (amino-sugar metabolism) in Phytomonospora endophytica.
